Cobalamin transport and metabolism - Chromobacterium paludis
KEGG pathway chrm04980
Organism: Chromobacterium paludis (Prokaryotes > Bacteria > Betaproteobacteria > Chromobacterium)
The steps and any description are KEGG's general ones. This genome's genes are matched to them by orthology.
Class: Organismal Systems > Digestive system

[Interactions and regulation (reference wiring, genes placed by orthology)]
* Key: -> activation, -| inhibition, => induced expression, =| repressed expression, --- binding, -+- dissociation, ..> indirect effect, -/- lost interaction, ... state change.
* FYK34_08730 [MMAB] -> Cob(II)alamin (binding/association)

[Genes]
* FYK34_08730: cob(I)yrinic acid a,c-diamide adenosyltransferase [K00798; EC 2.5.1.17]
* metH (FYK34_17385): methionine synthase [K00548; EC 2.1.1.13]
